# Propanoate metabolism - Protaetiibacter sp. SSC-01
KEGG pathway proa00640
Organism: Protaetiibacter sp. SSC-01 (Prokaryotes > Bacteria > Actinomycetota > Protaetiibacter)
The steps and any description are KEGG's general ones. This genome's genes are matched to them by orthology.
Only part of this genome's gene assignments is listed here.
Class: Metabolism > Carbohydrate metabolism

Reactions:
- Propanoyl-CoA => (S)-Methylmalonyl-CoA. ATP + Propanoyl-CoA + HCO3- <=> ADP + Orthophosphate + (S)-Methylmalonyl-CoA (R01859, EC 6.4.1.3). Catalysed by propionyl-CoA/long-chain acyl-CoA carboxylase carboxyl transferase subunit: H4J02_11430.
- (Z)-But-2-ene-1,2,3-tricarboxylate <=> (2S,3R)-3-Hydroxybutane-1,2,3-tricarboxylate. (2S,3R)-3-Hydroxybutane-1,2,3-tricarboxylate <=> (Z)-But-2-ene-1,2,3-tricarboxylate + H2O (R04425, EC 4.2.1.99). Catalysed by aconitate hydratase A / 2-methylisocitrate dehydratase: H4J02_07770.
- (2S,3R)-3-Hydroxybutane-1,2,3-tricarboxylate <=> Succinate. (2S,3R)-3-Hydroxybutane-1,2,3-tricarboxylate <=> Pyruvate + Succinate (R00409, EC 4.1.3.30). Catalysed by isocitrate/methylisocitrate lyase: aceA (H4J02_12845); methylisocitrate lyase: prpB (H4J02_05465).
- Propanoyl-CoA <=> Propionyladenylate. Propionyladenylate + CoA <=> AMP + Propanoyl-CoA (R00926, EC 6.2.1.1). Catalysed by acetyl-CoA synthetase: acs (H4J02_11725), acs (H4J02_13490).
- Propionyladenylate <=> Propanoate. ATP + Propanoate <=> Diphosphate + Propionyladenylate (R01354, EC 6.2.1.1). Catalysed by acetyl-CoA synthetase: acs.
- Propanoyl phosphate <=> Propanoyl-CoA. Propanoyl-CoA + Orthophosphate <=> Propanoyl phosphate + CoA (R00921, EC 2.3.1.8). Catalysed by phosphate acetyltransferase: pta (H4J02_04845).
- Enzyme N6-(S-propyldihydrolipoyl)lysine => Enzyme N6-(dihydrolipoyl)lysine + Propanoyl-CoA. Propanoyl-CoA + Enzyme N6-(dihydrolipoyl)lysine <=> CoA + Enzyme N6-(S-propyldihydrolipoyl)lysine (R10998, EC 2.3.1.168). Catalysed by 2-oxoisovalerate dehydrogenase E2 component (dihydrolipoyl transacylase): H4J02_13665.
- Enzyme N6-(dihydrolipoyl)lysine => Enzyme N6-(lipoyl)lysine. Enzyme N6-(dihydrolipoyl)lysine + NAD+ <=> Enzyme N6-(lipoyl)lysine + NADH + H+ (R07618, EC 1.8.1.4). Catalysed by dihydrolipoyl dehydrogenase: lpdA (H4J02_07865).
- Propanoate <=> Propanoyl phosphate. ATP + Propanoate <=> ADP + Propanoyl phosphate (R01353, EC 2.7.2.1). Catalysed by acetate kinase: H4J02_04840.
- beta-Alanine <=> 3-Oxopropanoate. beta-Alanine + 2-Oxoglutarate <=> 3-Oxopropanoate + L-Glutamate (R00908, EC 2.6.1.19). Catalysed by 4-aminobutyrate aminotransferase / (S)-3-amino-2-methylpropionate transaminase / 5-aminovalerate transaminase: gabT (H4J02_06005), gabT (H4J02_06020).
- Succinate <=> Succinyl-CoA. ATP + Succinate + CoA <=> ADP + Orthophosphate + Succinyl-CoA (R00405, EC 6.2.1.5). Catalysed by succinyl-CoA synthetase alpha subunit: sucD (H4J02_02205); succinyl-CoA synthetase beta subunit: sucC (H4J02_02200).
